(R)-pantothenate biosynthesis in Phreatobacter stygius

Class: Cofactor biosynthesis. Proteins placed by automatic annotation (unreviewed entries).

Sub-pathway: (R)-pantoate from 3-methyl-2-oxobutanoate
Step 1 of 2: 3-methyl-2-oxobutanoate hydroxymethyltransferase (EC 2.1.2.11). Genes: panB (E8M01_21670, A0A4D7B8L4)
  (6R)-5,10-methylene-5,6,7,8-tetrahydrofolate + 3-methyl-2-oxobutanoate + H2O = 2-dehydropantoate + (6S)-5,6,7,8-tetrahydrofolate [RHEA:11824]
Step 2 of 2: 2-dehydropantoate 2-reductase (EC 1.1.1.169). Genes: E8M01_11820 (A0A4D7B482), panE (E8M01_14580, A0A4D7B485), E8M01_19735 (A0A4D7B7B3), E8M01_09450 (A0A4D7B8Q9), E8M01_16165 (A0A4D7BC89)
  (R)-pantoate + NADP(+) = 2-dehydropantoate + NADPH + H(+) [RHEA:16233]

Sub-pathway: (R)-pantothenate from (R)-pantoate and beta-alanine
Step 1 of 1: pantoate--beta-alanine ligase (AMP-forming) (EC 6.3.2.1). Genes: panC (E8M01_34640, A0A4D7B7D5)
  (R)-pantoate + beta-alanine + ATP = (R)-pantothenate + AMP + diphosphate + H(+) [RHEA:10912]
